Pathway: Glycerolipid metabolism - Ilumatobacter coccineus
KEGG pathway aym00561
Organism: Ilumatobacter coccineus (Prokaryotes > Bacteria > Actinomycetota > Ilumatobacter)
Projected from a reference pathway through KEGG orthologs, so not all of it need apply to this organism.
Only part of this genome's gene assignments is listed here.
Class: Metabolism > Lipid metabolism

[Acylglycerol degradation (module M00098, partly present)]
Step 1: Triacylglycerol => 1,2-Diacyl-sn-glycerol. Triacylglycerol + H2O <=> 1,2-Diacyl-sn-glycerol + Fatty acid (R02250, EC 3.1.1.3). Catalysed by triacylglycerol lipase: YM304_12020.
Step 2: 1,2-Diacyl-sn-glycerol => 1-Acylglycerol. 1,2-Diacyl-sn-glycerol + H2O <=> 1-Acylglycerol + Fatty acid (R02687, EC 3.1.1.3). Catalysed by triacylglycerol lipase: YM304_12020.
Step 3: 1-Acylglycerol => Glycerol. Reaction R01351.

[Further reactions]
- 1-Acyl-sn-glycerol 3-phosphate => Phosphatidate. Phosphatidate + CoA <=> 1-Acyl-sn-glycerol 3-phosphate + Acyl-CoA (R02241, EC 2.3.1.51). Catalysed by 1-acyl-sn-glycerol-3-phosphate acyltransferase: YM304_31050.
- Glycerol => sn-Glycerol 3-phosphate. ATP + Glycerol <=> ADP + sn-Glycerol 3-phosphate (R00847, EC 2.7.1.30). Catalysed by glycerol kinase: glpK (YM304_19020), glpK (YM304_19210), glpK (YM304_31750).
- Acyl-[acyl-carrier protein] => Acyl phosphate. Acyl-[acyl-carrier protein] + Orthophosphate <=> Acyl phosphate + Acyl-carrier protein (R12240, EC 2.3.1.274). Catalysed by phosphate acyltransferase: plsX (YM304_18650).
